Pathway: Glycine, serine and threonine metabolism - Microbacterium paraoxydans
KEGG pathway mpao00260
Organism: Microbacterium paraoxydans (Prokaryotes > Bacteria > Actinomycetota > Microbacterium)
The steps and any description are KEGG's general ones. This genome's genes are matched to them by orthology.
Class: Metabolism > Amino acid metabolism

Serine is derived from 3-phospho-D-glycerate, an intermediate of glycolysis, and glycine is derived from serine. Threonine is an essential amino acid, which animals cannot synthesize. In bacteria and plants, threonine is derived from aspartate.

## Threonine biosynthesis, aspartate => homoserine => threonine (module M00018, complete in this genome)
(1) L-Aspartate => 4-Phospho-L-aspartate. ATP + L-Aspartate <=> ADP + 4-Phospho-L-aspartate (R00480, EC 2.7.2.4). Catalysed by aspartate kinase: IZR02_12545.
(2) 4-Phospho-L-aspartate => L-Aspartate 4-semialdehyde. L-Aspartate 4-semialdehyde + Orthophosphate + NADP+ <=> 4-Phospho-L-aspartate + NADPH + H+ (R02291, EC 1.2.1.11). Catalysed by aspartate-semialdehyde dehydrogenase: IZR02_12540.
(3) L-Aspartate 4-semialdehyde <=> L-Homoserine. L-Homoserine + NAD+ <=> L-Aspartate 4-semialdehyde + NADH + H+ (R01773, EC 1.1.1.3). Catalysed by homoserine dehydrogenase: IZR02_06445. Alternatively: L-Homoserine + NADP+ <=> L-Aspartate 4-semialdehyde + NADPH + H+ (R01775, EC 1.1.1.3). Catalysed by homoserine dehydrogenase: IZR02_06445.
(4) L-Homoserine => O-Phospho-L-homoserine. ATP + L-Homoserine <=> ADP + O-Phospho-L-homoserine (R01771, EC 2.7.1.39). Catalysed by homoserine kinase: IZR02_06450.
(5) O-Phospho-L-homoserine => L-Threonine. O-Phospho-L-homoserine + H2O <=> L-Threonine + Orthophosphate (R01466, EC 4.2.3.1). Catalysed by threonine synthase: IZR02_03165.

## Serine biosynthesis, glycerate-3P => serine (module M00020, complete in this genome)
(1) 3-Phospho-D-glycerate <=> 3-Phosphonooxypyruvate. 3-Phospho-D-glycerate + NAD+ <=> 3-Phosphonooxypyruvate + NADH + H+ (R01513, EC 1.1.1.95). Catalysed by D-3-phosphoglycerate dehydrogenase / 2-oxoglutarate reductase: IZR02_01125, IZR02_02215, IZR02_07230, IZR02_14900.
(2) 3-Phosphonooxypyruvate <=> O-Phospho-L-serine. O-Phospho-L-serine + 2-Oxoglutarate <=> 3-Phosphonooxypyruvate + L-Glutamate (R04173, EC 2.6.1.52). Catalysed by phosphoserine aminotransferase: IZR02_12130.
(3) O-Phospho-L-serine => L-Serine. O-Phospho-L-serine + H2O <=> L-Serine + Orthophosphate (R00582, EC 3.1.3.3). Catalysed by phosphoserine phosphatase: serB (IZR02_09180).

## Glycine cleavage system (module M00621, complete in this genome)
(1) Glycine + Lipoylprotein <=> [Protein]-S8-aminomethyldihydrolipoyllysine + CO2 (R03425, EC 1.4.4.2). Catalysed by glycine cleavage system P protein (glycine dehydrogenase): gcvP (IZR02_05435).
(2) [Protein]-S8-aminomethyldihydrolipoyllysine + Tetrahydrofolate <=> Dihydrolipoylprotein + 5,10-Methylenetetrahydrofolate + Ammonia (R04125, EC 2.1.2.10). Catalysed by glycine cleavage system T protein (aminomethyltransferase): gcvT (IZR02_05425).
(3) Dihydrolipoylprotein => Lipoylprotein. Dihydrolipoylprotein + NAD+ <=> Lipoylprotein + NADH + H+ (R03815, EC 1.8.1.4). Catalysed by dihydrolipoyl dehydrogenase: lpdA (IZR02_08815), lpdA (IZR02_10415).
(4) From the substrate of step 2: Glycine + Tetrahydrofolate => Ammonia + 5,10-Methylenetetrahydrofolate. Glycine + Tetrahydrofolate + NAD+ <=> 5,10-Methylenetetrahydrofolate + Ammonia + CO2 + NADH + H+ (R01221, EC 1.4.1.27). Catalysed by glycine cleavage system P protein (glycine dehydrogenase): gcvP; dihydrolipoyl dehydrogenase: lpdA; glycine cleavage system T protein (aminomethyltransferase): gcvT; glycine cleavage system H protein: gcvH (IZR02_05430).

## Further reactions
* Glycine <=> L-Serine. 5,10-Methylenetetrahydrofolate + Glycine + H2O <=> Tetrahydrofolate + L-Serine (R00945, EC 2.1.2.1). Catalysed by glycine hydroxymethyltransferase: IZR02_04445.
* L-Serine => Pyruvate. L-Serine <=> Pyruvate + Ammonia (R00220, EC 4.3.1.17, 4.3.1.19). Catalysed by L-serine dehydratase: IZR02_02955; threonine dehydratase: IZR02_05135.
* L-Serine + L-Homocysteine => L-Cystathionine. L-Serine + L-Homocysteine <=> L-Cystathionine + H2O (R01290, EC 4.2.1.22). Catalysed by cystathionine beta-synthase: IZR02_12680.
* Betaine aldehyde => Betaine. Betaine aldehyde + NAD+ + H2O <=> Betaine + NADH + 2 H+ (R02565, EC 1.2.1.8). Catalysed by betaine-aldehyde dehydrogenase: IZR02_14595.
* Betaine aldehyde => Betaine. Betaine aldehyde + NADP+ + H2O <=> Betaine + NADPH + 2 H+ (R02566, EC 1.2.1.8). Catalysed by betaine-aldehyde dehydrogenase: IZR02_14595.
* L-Threonine <=> Glycine. L-Threonine <=> Glycine + Acetaldehyde (R00751, EC 4.1.2.48). Catalysed by threonine aldolase: IZR02_13400.
* Glycine <=> L-2-Amino-3-oxobutanoic acid. Acetyl-CoA + Glycine <=> CoA + L-2-Amino-3-oxobutanoic acid (R00371, EC 2.3.1.29). Catalysed by glycine C-acetyltransferase: IZR02_09875.
* Aminoacetone => Methylglyoxal. Aminoacetone + H2O + Oxygen <=> Methylglyoxal + Ammonia + Hydrogen peroxide (R02529, EC 1.4.3.21). Catalysed by primary-amine oxidase: IZR02_04800.
* Glycine <=> L-Allothreonine. L-Allothreonine <=> Glycine + Acetaldehyde (R06171, EC 4.1.2.48). Catalysed by threonine aldolase: IZR02_13400.
* L-Threonine => 2-Oxobutanoate. L-Threonine <=> 2-Oxobutanoate + Ammonia (R00996, EC 4.3.1.19). Catalysed by threonine dehydratase: IZR02_05135.
* L-Threonine => L-2-Amino-3-oxobutanoic acid. L-Threonine + NAD+ <=> L-2-Amino-3-oxobutanoic acid + NADH + H+ (R01465, EC 1.1.1.103). Catalysed by threonine 3-dehydrogenase: tdh (IZR02_09880).
* L-Serine => L-Cysteine. L-Serine + Hydrogen sulfide <=> L-Cysteine + H2O (R00891, EC 4.2.1.22). Catalysed by cystathionine beta-synthase: IZR02_12680.
* L-Serine => L-Tryptophan. L-Serine + Indoleglycerol phosphate <=> L-Tryptophan + D-Glyceraldehyde 3-phosphate + H2O (R02722, EC 4.2.1.20). Catalysed by tryptophan synthase alpha chain: IZR02_08245; tryptophan synthase beta chain: trpB (IZR02_08250).
* D-Glycerate => 2-Phospho-D-glycerate. D-Glycerate + ATP <=> 2-Phospho-D-glycerate + ADP (R08572, EC 2.7.1.165). Catalysed by glycerate 2-kinase: IZR02_14505.
* 2-Phospho-D-glycerate <=> 3-Phospho-D-glycerate (R01518, EC 5.4.2.11). Catalysed by 2,3-bisphosphoglycerate-dependent phosphoglycerate mutase: IZR02_12305.

## Compounds on the reference map, across all species
CO2; Ammonia; Pyruvate; Glycine; Glyoxylate; L-Aspartate; L-Serine; L-Tryptophan; L-Cysteine; Tetrahydrofolate; 2-Oxobutanoate; Choline; 5,10-Methylenetetrahydrofolate; Hydroxypyruvate; L-Threonine; 3-Phospho-D-glycerate; Sarcosine; D-Glycerate; L-Homoserine; Creatine; 5-Aminolevulinate; L-Aspartate 4-semialdehyde; Methylglyoxal; Betaine aldehyde; Guanidinoacetate; 2-Phospho-D-glycerate; Betaine; D-Serine; 1,3-Diaminopropane; O-Phospho-L-serine; N,N-Dimethylglycine; O-Phospho-L-homoserine; [Protein]-S8-aminomethyldihydrolipoyllysine; Aminoacetone; Lipoylprotein; L-Cystathionine; Phosphatidylserine; Dihydrolipoylprotein; 4-Phospho-L-aspartate; (R)-1-Aminopropan-2-ol; 3-Phosphonooxypyruvate; L-2,4-Diaminobutanoate; L-2-Amino-3-oxobutanoic acid; L-Allothreonine; Ectoine; N(gamma)-Acetyldiaminobutyrate; 5-Hydroxyectoine; N(alpha)-Acetyl-L-2,4-diaminobutyrate

## Modules complete in this genome
* Serine biosynthesis, glycerate-3P => serine (M00020)
* Threonine biosynthesis, aspartate => homoserine => threonine (M00018)
* Glycine cleavage system (M00621)

## Related pathways
* Glycolysis / Gluconeogenesis; Citrate cycle (TCA cycle); Purine metabolism; Alanine, aspartate and glutamate metabolism; Cysteine and methionine metabolism; Valine, leucine and isoleucine biosynthesis; Lysine biosynthesis; Arginine and proline metabolism; Cyanoamino acid metabolism; D-Amino acid metabolism; Glycerophospholipid metabolism; Sphingolipid metabolism; Pyruvate metabolism; Glyoxylate and dicarboxylate metabolism; Propanoate metabolism; Methane metabolism; Porphyrin metabolism; Sulfur metabolism
